Pathway: Arginine and proline metabolism - Sulfurisphaera ohwakuensis
KEGG pathway soh00330
Organism: Sulfurisphaera ohwakuensis (Prokaryotes > Archaea > Thermoproteota > Sulfurisphaera)
Projected from a reference pathway through KEGG orthologs, so not all of it need apply to this organism.
Class: Metabolism > Amino acid metabolism

Polyamine biosynthesis, arginine => agmatine => putrescine => spermidine (module M00133, partly present)
(1) L-Arginine => Agmatine. Reaction R00566. No gene is listed for this step.
(2) Agmatine => Putrescine. Agmatine + H2O <=> Putrescine + Urea (R01157, EC 3.5.3.11). Catalysed by agmatinase: speB (D1869_01480), speB (D1869_05230).
(3) New starting compound: S-Adenosyl-L-methionine => S-Adenosylmethioninamine. S-Adenosyl-L-methionine + H+ <=> S-Adenosylmethioninamine + CO2 (R00178, EC 4.1.1.50). Catalysed by S-adenosylmethionine decarboxylase: speD (D1869_07595), speD (D1869_08175).
(4) S-Adenosylmethioninamine + Putrescine => Spermidine. S-Adenosylmethioninamine + Putrescine <=> 5'-Methylthioadenosine + Spermidine (R01920, EC 2.5.1.16). Catalysed by spermidine synthase: speE (D1869_01355).

Further reactions
(S)-1-Pyrroline-5-carboxylate <=> L-Proline. L-Proline + NADP+ <=> (S)-1-Pyrroline-5-carboxylate + NADPH + H+ (R01251, EC 1.5.1.2). Catalysed by pyrroline-5-carboxylate reductase: D1869_03105.
(S)-1-Pyrroline-5-carboxylate <=> L-Proline. L-Proline + NAD+ <=> (S)-1-Pyrroline-5-carboxylate + NADH + H+ (R01248, EC 1.5.1.2). Catalysed by pyrroline-5-carboxylate reductase: D1869_03105.
Creatinine <=> Creatine. Creatinine + H2O <=> Creatine (R01884, EC 3.5.2.10). Catalysed by creatinine amidohydrolase: D1869_13650.
Creatinine => N-Methylhydantoin. Creatinine + H2O <=> N-Methylhydantoin + Ammonia (R02922, EC 3.5.4.21). Catalysed by cytosine/creatinine deaminase: D1869_06035, D1869_13170.
N-Methylhydantoin <=> N-Carbamoylsarcosine. ATP + N-Methylhydantoin + 2 H2O <=> ADP + Orthophosphate + N-Carbamoylsarcosine (R03187, EC 3.5.2.14). Catalysed by N-methylhydantoinase A: D1869_09500; N-methylhydantoinase B: D1869_09495.
L-1-Pyrroline-3-hydroxy-5-carboxylate => Hydroxyproline. Hydroxyproline + NAD+ <=> L-1-Pyrroline-3-hydroxy-5-carboxylate + NADH + H+ (R03291, EC 1.5.1.2). Catalysed by pyrroline-5-carboxylate reductase: D1869_03105.
L-1-Pyrroline-3-hydroxy-5-carboxylate => Hydroxyproline. Hydroxyproline + NADP+ <=> L-1-Pyrroline-3-hydroxy-5-carboxylate + NADPH + H+ (R03293, EC 1.5.1.2). Catalysed by pyrroline-5-carboxylate reductase: D1869_03105.
L-erythro-4-Hydroxyglutamate => (4R)-4-Hydroxy-2-oxoglutarate. L-erythro-4-Hydroxyglutamate + 2-Oxoglutarate <=> (4R)-4-Hydroxy-2-oxoglutarate + L-Glutamate (R05052, EC 2.6.1.1). Catalysed by aspartate aminotransferase: D1869_07135.
